# Pik3cb
Organism: Mus musculus (translated from human by orthology)
Evidence: text mining, prediction, high-throughput screens or automatic expansion of pathway diagrams; not curated as such by hand
Identifier: Q8BTI9
Protein name: Phosphatidylinositol 4,5-bisphosphate 3-kinase catalytic subunit beta isoform

Text-mined or predicted regulation:
Stat1 induces transcription of Pik3cb [ExTRI, PAZAR, DoRothEA confidence D; PMID 23365759]
Transcription factors without a cited paper, each regulates transcription of Pik3cb: Cebpa, Esr1, Ets1, Fos, Foxa1, Hnf4a, Mitf, Tal1, Vdr [PAZAR, DoRothEA confidence D]; Ctcf [ARACNe-GTEx, PAZAR, DoRothEA confidence D]; Etv4, Hhex, Irf2, Meis1, Meis2, Pknox1, Terf2, Zfp384, Znf24 [ReMap, DoRothEA confidence D]; Gata2 [JASPAR, PAZAR, DoRothEA confidence C]; Gata3, Tfap2c [HOCOMOCO, PAZAR, DoRothEA confidence C]; Trim28 [ENCODE-proximal]